Nucleotide metabolism > purines > salvage pathway > adenosine kinase
Chara braunii, MapMan bin assignment (PLAZA 5.0)

Identifier: 6.1.3.3
Parent bin: Nucleotide metabolism > purines > salvage pathway

Genes assigned to this bin (1):
- CBR_g22296
